One subsystem of EMBL GEMs Gallaecimonas xiamenensis 3 C 1, a genome-scale metabolic model of Gallaecimonas xiamenensis 3 C 1: 3 reactions and 2 genes.
The model file names no subsystems; reactions are grouped by the subsystem or pathway that their identifiers have in BiGG, VMH, KEGG or MetaCyc, so a group may be only a fragment of its pathway.

1. L-2,3,4,5-tetrahydrodipicolinate N2-acetyltransferase, EC 2.3.1.89
   Acetyl-CoA + H2O + 2,3,4,5-Tetrahydrodipicolinate → CoA + N-Acetyl-L-2-amino-6-oxopimelate  (cytosol)
   Genes: WP_008483863.1

2. E N-acetyl-L,L-diaminopimelate aminotransferase, EC 2.6.1.-
   L-Glutamate + N-Acetyl-L-2-amino-6-oxopimelate ⇌ 2-Oxoglutarate + N6-Acetyl-LL-2,6-diaminoheptanedioate  (cytosol)
   Genes: WP_008484514.1

3. N-acetyl-L,L-diaminopimelate deacetylase, EC 3.5.1.47
   H2O + N6-Acetyl-LL-2,6-diaminoheptanedioate ⇌ LL-2,6-Diaminoheptanedioate + Acetate  (cytosol)

Genes: WP_008484514.1, WP_008483863.1

Subsystem: Lysine biosynthesis